Organism: Candidatus Regiella insecticola LSR1. Proteins placed by automatic annotation (unreviewed entries).

Sub-pathway: iminoaspartate from L-aspartate (oxidase route)
Step 1 of 1: L-aspartate oxidase (EC 1.4.3.16). Genes: nadB (REG_0724, E0WS09)
  L-aspartate + O2 = iminosuccinate + H2O2 [RHEA:25876]

Sub-pathway: quinolinate from iminoaspartate
Step 1 of 1: quinolinate synthase (EC 2.5.1.72). Genes: nadA (REG_0351, E0WQY8)
  iminosuccinate + dihydroxyacetone phosphate = quinolinate + phosphate + 2 H2O + H(+) [RHEA:25888]

Sub-pathway: nicotinate D-ribonucleotide from quinolinate
Step 1 of 1: nicotinate-nucleotide diphosphorylase (carboxylating) (EC 2.4.2.19). Genes: nadC (REG_0178, E0WQL1)
  nicotinate beta-D-ribonucleotide + CO2 + diphosphate = quinolinate + 5-phospho-alpha-D-ribose 1-diphosphate + 2 H(+) [RHEA:12733]

Sub-pathway: deamido-NAD(+) from nicotinate D-ribonucleotide
Step 1 of 1: nicotinate-nucleotide adenylyltransferase (EC 2.7.7.18). Genes: nadD (REG_0588, E0WRI5)
  nicotinate beta-D-ribonucleotide + ATP + H(+) = deamido-NAD(+) + diphosphate [RHEA:22860]

Sub-pathway: NAD(+) from deamido-NAD(+) (L-Gln route)
Step 1 of 1: NAD(+) synthase (glutamine-hydrolyzing) (EC 6.3.5.1). Genes: nadE (REG_1623, E0WUU1)
  deamido-NAD(+) + L-glutamine + ATP + H2O = L-glutamate + AMP + diphosphate + NAD(+) + H(+) [RHEA:24384]

Pathway: NAD(+) biosynthesis (cofactor biosynthesis) in Candidatus Regiella insecticola LSR1.
